A KEGG organism pathway
Organism: Nostoc cf. commune (Prokaryotes > Bacteria > Cyanobacteriota > Nostoc)
Genes are placed on KEGG's reference pathway by orthology. The organism may not use every step.
Only part of this genome's gene assignments is listed here.

[Reaction sequence 1]
(1) L-Serine => O-Acetyl-L-serine. L-Serine + Acetyl-CoA <=> O-Acetyl-L-serine + CoA (R00586, EC 2.3.1.30). Catalysed by serine O-acetyltransferase: cysE_1 (ANSO36C_25670), cysE_2 (ANSO36C_41900), cysE_3 (ANSO36C_50230).
(2) O-Acetyl-L-serine + Hydrogen sulfide => L-Cysteine. O-Acetyl-L-serine + Hydrogen sulfide <=> L-Cysteine + Acetate (R00897, EC 2.5.1.47). Catalysed by cysteine synthase: cysK_1 (ANSO36C_08040), cysK_2 (ANSO36C_26800), cysK_3 (ANSO36C_50250).

[Further reactions]
- Sulfate <=> Adenylyl sulfate. ATP + Sulfate <=> Diphosphate + Adenylyl sulfate (R00529, EC 2.7.7.4). Catalysed by sulfate adenylyltransferase: sat (ANSO36C_43930).
- 3'-Phosphoadenylyl sulfate => Sulfite. Thioredoxin + 3'-Phosphoadenylyl sulfate <=> Thioredoxin disulfide + Sulfite + Adenosine 3',5'-bisphosphate (R02021, EC 1.8.4.8). Catalysed by phosphoadenosine phosphosulfate reductase: cysH (ANSO36C_09640).
- 3'-Phosphoadenylyl sulfate => Adenylyl sulfate. 3'-Phosphoadenylyl sulfate + H2O <=> Adenylyl sulfate + Orthophosphate (R00508, EC 3.1.3.7). Catalysed by 3'(2'), 5'-bisphosphate nucleotidase: cysQ (ANSO36C_47560).
- Thiosulfate => Sulfite. Thiosulfate + Cyanide ion <=> Sulfite + Thiocyanate (R01931, EC 2.8.1.1). Catalysed by thiosulfate/3-mercaptopyruvate sulfurtransferase: ANSO36C_05590, ANSO36C_42270.
- Alkanesulfonate => Sulfite. Alkanesulfonate + Reduced FMN + Oxygen <=> Aldehyde + FMN + Sulfite + H2O (R07210, EC 1.14.14.5). Catalysed by FMN reductase: ANSO36C_51270; alkanesulfonate monooxygenase: ssuD (ANSO36C_51280).
- Methanesulfonic acid => Sulfite. Methanesulfonic acid + Reduced FMN + Oxygen <=> FMN + Sulfite + H2O + Formaldehyde (R10206, EC 1.14.14.34, 1.14.14.5). Catalysed by FMN reductase: ANSO36C_51270; alkanesulfonate monooxygenase: ssuD.

[Other genes on the map]
- cysA (ANSO36C_57030): (GenBank) sulfate/thiosulfate import ATP-binding protein CysA [K02045; EC 7.3.2.3]
- cysT (ANSO36C_50150): sulfate/thiosulfate transport system permease protein [K02046]
- ANSO36C_51360: sulfonate ABC transporter substrate-binding protein [K15553]
- sbpA (ANSO36C_50140): sulfate/thiosulfate transport system substrate-binding protein [K23163]

This pathway is Sulfur metabolism - Nostoc cf. commune.
KEGG pathway ncf00920
Class: Metabolism > Energy metabolism

[Modules complete in this genome]
- Cysteine biosynthesis, serine => cysteine (M00021)
